# Acute myeloid leukemia - Vulpes vulpes (red fox)
KEGG pathway vvp05221
Organism: Vulpes vulpes (red fox) (Eukaryotes > Animals > Mammals > Carnivora)
Genes are placed on KEGG's reference pathway by orthology. The organism may not use every step.
Class: Human Diseases > Cancer: specific types

Interactions and regulation (reference wiring, genes placed by orthology)
KIT activates PIK3CD group (PIK3CD, PIK3CA, PIK3CB, PIK3R2, PIK3R3, PIK3R1), GRB2 and STAT3/STAT5B/112910775 [STAT5A].
GRB2 activates SOS2/SOS1.
SOS2/SOS1 activates HRAS/KRAS/NRAS.
HRAS/KRAS/NRAS activates PIK3CD group and BRAF/RAF1/ARAF.
PIK3CD group is linked to AKT3/AKT2/AKT1 via Phosphatidylinositol-3,4,5-trisphosphate.
AKT3/AKT2/AKT1 activates CHUK/IKBKB/IKBKG and MTOR by phosphorylation.
AKT3/AKT2/AKT1 inhibits BAD by phosphorylation.
CHUK/IKBKB/IKBKG acts indirectly on NFKB1/RELA.
MTOR activates RPS6KB1/RPS6KB2.
MTOR inhibits EIF4EBP1.
BRAF/RAF1/ARAF activates MAP2K2 by phosphorylation.
MAP2K2 activates MAPK1/MAPK3 by phosphorylation.
STAT3/STAT5B/112910775 [STAT5A] induces expression of PIM1 and PIM2.
FLT3 activates PIK3CD group, GRB2 and STAT3/STAT5B/112910775 [STAT5A].
FLT3 inhibits CEBPA and SPI1.
SPI1 has lost its interaction with CD14, ITGAM and FCGR1A.
CEBPA has lost its interaction with PER2.
NRAS activates PIK3CD group and BRAF/RAF1/ARAF.
KRAS activates PIK3CD group and BRAF/RAF1/ARAF.
RUNX1 has lost its interaction with CSF1R, MPO and CSF2.
RUNX1/RUNX1T1 inhibits CEBPA and SPI1.
RUNX1/RUNX1T1 induces expression of JUP.
JUP induces expression of CCND1, MYC and PPARD.
JUP binds TCF7 group (TCF7, TCF7L1, TCF7L2, LEF1).
SPI1 has lost its interaction with CSF1R.
RARA/PML induces expression of CCNA1/CCNA2, JUP, RARA/ZBTB16 and MYC.
RARA/PML inhibits SPI1.
RARA/PML represses expression of CEBPE and BCL2A1.
RARA/ZBTB16 induces expression of CCNA1/CCNA2 and JUP.
RARA/ZBTB16 represses expression of DUSP6.

Genes
PIK3CD (112924665): phosphatidylinositol 4,5-bisphosphate 3-kinase catalytic subunit delta isoform [K00922; EC 2.7.1.153]
PIK3CA (112926217): phosphatidylinositol 4,5-bisphosphate 3-kinase catalytic subunit alpha isoform [K00922; EC 2.7.1.153]
PIK3CB (112934961): phosphatidylinositol 4,5-bisphosphate 3-kinase catalytic subunit beta isoform [K00922; EC 2.7.1.153]
BAD (112924315): bcl2-associated agonist of cell death [K02158]
BCL2A1 (112923323): hematopoietic Bcl-2-related protein A1 [K02162]
NFKB1 (112908352): nuclear factor NF-kappa-B p105 subunit isoform X1 [K02580]
TCF7 (112917059): LOW QUALITY PROTEIN: transcription factor 7 [K02620]
PER2 (112908777): period circadian protein homolog 2 isoform X1 [K02633]
PIK3R2 (112913170): phosphatidylinositol 3-kinase regulatory subunit beta [K02649]
PIK3R3 (112914774): phosphatidylinositol 3-kinase regulatory subunit gamma isoform X1 [K02649]
PIK3R1 (112935820): phosphatidylinositol 3-kinase regulatory subunit alpha isoform X1 [K02649]
HRAS (112914428): GTPase HRas isoform X1 [K02833]
SOS2 (112921310): son of sevenless homolog 2 [K03099]
SOS1 (112935267): son of sevenless homolog 1 isoform X1 [K03099]
GRB2 (112920790): growth factor receptor-bound protein 2 [K04364]
BRAF (112907060): serine/threonine-protein kinase B-raf isoform X1 [K04365; EC 2.7.11.1]
RAF1 (112933694): RAF proto-oncogene serine/threonine-protein kinase isoform X1 [K04366; EC 2.7.11.1]
MAP2K2 (112935545): dual specificity mitogen-activated protein kinase kinase 2 [K04369; EC 2.7.12.2]
MAPK1 (112907501): mitogen-activated protein kinase 1 [K04371; EC 2.7.11.24]
MAPK3 (112929340): mitogen-activated protein kinase 3 [K04371; EC 2.7.11.24]
MYC (112915979): myc proto-oncogene protein [K04377]
CD14 (112934129): monocyte differentiation antigen CD14 isoform X1 [K04391]
AKT3 (112923528): RAC-gamma serine/threonine-protein kinase isoform X1 [K04456; EC 2.7.11.1]
AKT2 (112928376): RAC-beta serine/threonine-protein kinase [K04456; EC 2.7.11.1]
AKT1 (112930303): RAC-alpha serine/threonine-protein kinase isoform X1 [K04456; EC 2.7.11.1]
CHUK (112914804): inhibitor of nuclear factor kappa-B kinase subunit alpha isoform X1 [K04467; EC 2.7.11.10]
TCF7L1 (112916685): transcription factor 7-like 1 [K04490]
TCF7L2 (112916157): transcription factor 7-like 2 isoform X1 [K04491]
LEF1 (112934208): lymphoid enhancer-binding factor 1 isoform X1 [K04492]
CCND1 (112924157): G1/S-specific cyclin-D1 [K04503]
PPARD (112913923): peroxisome proliferator-activated receptor delta [K04504]
RPS6KB1 (112917940): ribosomal protein S6 kinase beta-1 isoform X1 [K04688; EC 2.7.11.1]
RPS6KB2 (112924182): ribosomal protein S6 kinase beta-2 isoform X1 [K04688; EC 2.7.11.1]
STAT3 (112910741): signal transducer and activator of transcription 3 [K04692]
PIM1 (112914149): serine/threonine-protein kinase pim-1 [K04702; EC 2.7.11.1]
RELA (112924254): transcription factor p65 isoform X1 [K04735]
CSF1R (112927384): macrophage colony-stimulating factor 1 receptor isoform X1 [K05090; EC 2.7.10.1]
KIT (112912596): mast/stem cell growth factor receptor Kit [K05091; EC 2.7.10.1]
KIT (112933391): mast/stem cell growth factor receptor Kit [K05091; EC 2.7.10.1]
FLT3 (112918638): receptor-type tyrosine-protein kinase FLT3 [K05092; EC 2.7.10.1]
CSF2 (112917041): granulocyte-macrophage colony-stimulating factor [K05427]
ITGAM (112929270): integrin alpha-M isoform X1 [K06461]
FCGR1A (112907678): high affinity immunoglobulin gamma Fc receptor I [K06498]
CCNA1 (112918679): cyclin-A1 isoform X1 [K06627]
CCNA2 (112933633): cyclin-A2 [K06627]
MTOR (112929738): serine/threonine-protein kinase mTOR [K07203; EC 2.7.11.1]
EIF4EBP1 (112916127): eukaryotic translation initiation factor 4E-binding protein 1 [K07205]
IKBKB (112916156): inhibitor of nuclear factor kappa-B kinase subunit beta isoform X1 [K07209; EC 2.7.11.10]
IKBKG (112911512): NF-kappa-B essential modulator isoform X1 [K07210]
KRAS (112917213): GTPase KRas isoform X1 [K07827]
NRAS (112916766): GTPase NRas [K07828]
RUNX1 (112910264): runt-related transcription factor 1 [K08367]
RARA (112917766): retinoic acid receptor alpha [K08527]
PIM2 (112907256): serine/threonine-protein kinase pim-2 [K08806; EC 2.7.11.1]
ARAF (112907269): serine/threonine-protein kinase A-Raf isoform X1 [K08845; EC 2.7.11.1]
CEBPA (112928337): CCAAT/enhancer binding protein (C/EBP), alpha [K09055]
SPI1 (112924068): transcription factor PU.1 [K09438]
CEBPE (112926454): CCAAT/enhancer binding protein (C/EBP), epsilon [K10051]
RUNX1T1 (112930994): CBFA2/RNUX1 translocation partner 1 [K10053]
PML (112918012): protein PML [K10054; EC 2.3.2.-]
ZBTB16 (112926000): zinc finger and BTB domain-containing protein 16 [K10055]
JUP (112910756): junction plakoglobin [K10056]
MPO (112918144): myeloperoxidase [K10789; EC 1.11.2.2]
112910775: signal transducer and activator of transcription 5A [K11223]
STAT5B (112910740): signal transducer and activator of transcription 5B [K11224]
DUSP6 (112914896): dual specificity protein phosphatase 6 [K21946; EC 3.1.3.16, 3.1.3.48]
